Lactococcus lactis IPLA517
==========================

Carbohydrate-active enzymes of this genome, by CAZy family (locus or protein name [GenBank protein]).
Taxonomy ID: 1358
Lineage: cellular organisms; Bacteria; Bacillati; Bacillota; Bacilli; Lactobacillales; Streptococcaceae; Lactococcus
Glycoside Hydrolases (GH) in 42 proteins; GlycosylTransferases (GT) in 31 proteins; Carbohydrate Esterases (CE) in 5 proteins; Auxiliary Activitys (AA) in 1 proteins; Carbohydrate-Binding Modules (CBM) in 8 proteins

GH1 (8): D6117_000679 [XQO16331.1]; D6117_000762 [XQO16409.1]; D6117_000424 [XQO16095.1]; D6117_002337 (LacG) [XQO18007.1]; D6117_001247 [XQO16871.1]; D6117_001886 [XQO17468.1]; D6117_000708 [XQO16360.1]; D6117_001641 [XQO17231.1]
GH2 (1): D6117_000091 [XQO15784.1]
GH3 (1): D6117_001602 [XQO17195.1]
GH8 (1): D6117_000827 [XQO16468.1]
GH13 (5): D6117_000417 [XQO16088.1]; D6117_000416 [XQO16087.1]; D6117_000414 [XQO16085.1]; D6117_000676 [XQO16329.1]; D6117_000883 [XQO16521.1]
GH18+CBM5 (1): D6117_000124 [XQO15815.1]
GH20 (1): D6117_000675 [XQO16328.1]
GH23 (1): D6117_001475 [XQO17089.1]
GH25 (1): D6117_001002 [XQO16635.1]
GH25+CBM50+CBM50 (1): D6117_002308 [XQO17848.1]
GH32 (1): D6117_001392 [XQO17010.1]
GH38 (1): D6117_000671 [XQO16324.1]
GH43+CBM91 (1): D6117_000659 [XQO16312.1]
GH65 (2): D6117_001628 [XQO17219.1]; D6117_000418 [XQO16089.1]
GH67 (1): D6117_000829 [XQO16470.1]
GH73 (2): D6117_000749 [XQO16396.1]; D6117_000161 [XQO15841.1]
GH73+CBM50+CBM50+CBM50 (2): D6117_001788 [XQO17374.1]; D6117_001564 [XQO17158.1]
GH77 (1): D6117_001366 [XQO16989.1]
GH92 (1): D6117_000668 [XQO16321.1]
GH113 (1): D6117_000757 [XQO16404.1]
GH115 (1): D6117_000826 [XQO16467.1]
GH125 (1): D6117_000670 [XQO16323.1]
GH170 (2): D6117_001012 [XQO16645.1]; D6117_001890 [XQO17472.1]
GHnc (1): D6117_000258 [XQO15935.1]
GT1 (2): D6117_002444 (fragment) [XQO17931.1]; D6117_002443 (fragment) [XQO17930.1]
GT2 (13): D6117_001084 [XQO16716.1]; D6117_001958 [XQO17537.1]; D6117_001846 [XQO17428.1]; D6117_001843 [XQO17425.1]; D6117_001858 [XQO17440.1]; D6117_001854 [XQO17436.1]; D6117_001852 [XQO17434.1]; D6117_001848 [XQO17430.1]; D6117_001940 [XQO17520.1]; D6117_001849 [XQO17431.1]; D6117_000868 [XQO16507.1]; D6117_001192 [XQO16817.1]; D6117_001412 [XQO17028.1]
GT4 (6): D6117_001859 [XQO17441.1]; D6117_002450 (fragment) [XQO17937.1]; D6117_000712 (Asp1) [XQO16362.1]; D6117_002445 [XQO17932.1]; D6117_002187 [XQO17729.1]; D6117_002186 [XQO17728.1]
GT4+GT4 (1): D6117_001861 [XQO17443.1]
GT5 (1): D6117_001363 (GlgA) [XQO16986.1]
GT28 (1): D6117_000577 (MurG) [XQO16235.1]
GT35 (1): D6117_001362 [XQO16985.1]
GT51 (3): D6117_001672 [XQO17262.1]; D6117_001562 [XQO17156.1]; D6117_002214 [XQO17755.1]
GT119 (3): D6117_001166 [XQO16796.1]; D6117_001175 [XQO16804.1]; D6117_001423 [XQO17039.1]
CE4 (3): D6117_000828 [XQO16469.1]; D6117_001776 [XQO17363.1]; D6117_001411 [XQO17027.1]
CE7 (1): D6117_000756 [XQO16403.1]
CE9 (1): D6117_000777 (NagA) [XQO16424.1]
AA10 (1): D6117_000123 [XQO15814.1]
CBM34+GH13 (2): D6117_000413 [XQO16084.1]; D6117_001361 [XQO16984.1]
CBM48+GH13 (1): D6117_001920 [XQO17501.1]